TRNA-queuosine biosynthesis in Streptococcus massiliensis

Class: tRNA modification. Proteins placed by automatic annotation (unreviewed entries).

Member: tRNA-guanosine(34) preQ1 transglycosylase (EC 2.4.2.29). Genes: tgt (NCTC13765_00856, A0A380KZ18)
  7-aminomethyl-7-carbaguanine + guanosine(34) in tRNA = 7-aminomethyl-7-carbaguanosine(34) in tRNA + guanine [RHEA:24104]
Member: S-adenosylmethionine:tRNA ribosyltransferase-isomerase (EC 2.4.99.17). Genes: queA (NCTC13765_01334, A0A380L0F8)
  7-aminomethyl-7-carbaguanosine(34) in tRNA + S-adenosyl-L-methionine = epoxyqueuosine(34) in tRNA + adenine + L-methionine + 2 H(+) [RHEA:32155]
Member: epoxyqueuosine reductase (EC 1.17.99.6). Genes: queH (NCTC13765_00934, A0A380KZD0)
  epoxyqueuosine(34) in tRNA + AH2 = queuosine(34) in tRNA + A + H2O [RHEA:32159]
